Transport in Halobacillus karajensis DSM 14948
Subsystem of EMBL GEMs Halobacillus karajensis DSM 14948, a genome-scale metabolic model of Halobacillus karajensis DSM 14948. It holds 84 reactions and 104 genes.
The model file names no subsystems; reactions are grouped by the subsystem or pathway that their identifiers have in BiGG, VMH, KEGG or MetaCyc, so a group may be only a fragment of its pathway.

1. 2 Phosphoglycolate transport inout via proton symport
   H+ [extracellular space] + 2-Phosphoglycolate [extracellular space] <-> 2-Phosphoglycolate [cytosol] + H+ [cytosol]

2. 3  AMP transport inout via proton symport
   3'-AMP [extracellular space] + H+ [extracellular space] <-> H+ [cytosol] + 3'-AMP [cytosol]

3. 3  CMP transport in via proton symport
   3'-cmp [extracellular space] + H+ [extracellular space] <-> H+ [cytosol] + 3'-cmp [cytosol]

4. Guanosine 3  phsophate transport inout via proton symport
   3'-GMP [extracellular space] + H+ [extracellular space] <-> H+ [cytosol] + 3'-GMP [cytosol]

5. 3  UMP transport in via proton symport
   3'-UMP [extracellular space] + H+ [extracellular space] <-> H+ [cytosol] + 3'-UMP [cytosol]

6. 5 Methylthio D ribose transport inout via proton symport
   5-Methylthio-D-ribose [extracellular space] + H+ [extracellular space] <-> 5-Methylthio-D-ribose [cytosol] + H+ [cytosol]

7. L arabinitol transport via passive diffusion
   L Arabinitol [extracellular space] <-> L Arabinitol [cytosol]

8. Adenosine transport in via proton symport
   Adenosine [extracellular space] + H+ [extracellular space] -> Adenosine [cytosol] + H+ [cytosol]
   Genes: WP_035509945.1 or WP_074734918.1

9. L-arabinose transport via ABC system, EC 3.6.3.17
   ATP [cytosol] + H2O [cytosol] + L-Arabinose [extracellular space] -> ADP [cytosol] + L-Arabinose [cytosol] + H+ [cytosol] + Phosphate [cytosol]
   Genes: WP_035510554.1 and WP_074735479.1 and WP_083391553.1

10. L-arabinose transport via proton symport
   L-Arabinose [extracellular space] + H+ [extracellular space] <-> L-Arabinose [cytosol] + H+ [cytosol]
   Genes: WP_074736117.1

11. Cadmium transport out via ABC system, EC 3.6.3.46
   ATP [cytosol] + Cadmium [cytosol] + H2O [cytosol] -> ADP [cytosol] + H+ [cytosol] + Phosphate [cytosol] + Cadmium [extracellular space]
   Genes: WP_081867086.1

12. Choline transport via ABC system
   ATP [cytosol] + H2O [cytosol] + Choline [extracellular space] -> ADP [cytosol] + Choline [cytosol] + H+ [cytosol] + Phosphate [cytosol]
   Genes: WP_035505104.1 and WP_035505106.1

13. Choline sulfate transport in via ABC system
   ATP [cytosol] + H2O [cytosol] + Choline sulfate [extracellular space] -> ADP [cytosol] + H+ [cytosol] + Phosphate [cytosol] + Choline sulfate [cytosol]

14. Chloride transport via proton antiport (2:1) (periplasm)
   H+ [cytosol] + 2 Chloride [extracellular space] <-> 2 Chloride [cytosol] + H+ [extracellular space]

15. Cobalt transport via ABC system
   ATP [cytosol] + H2O [cytosol] + Co2+ [extracellular space] -> ADP [cytosol] + Co2+ [cytosol] + H+ [cytosol] + Phosphate [cytosol]
   Genes: (WP_074735366.1 and WP_074735369.1) or (WP_035511642.1 and WP_035511644.1 and WP_074736223.1)

16. L-carnitine transport via ABC system
   ATP [cytosol] + H2O [cytosol] + L-Carnitine [extracellular space] -> ADP [cytosol] + L-Carnitine [cytosol] + H+ [cytosol] + Phosphate [cytosol]
   Genes: WP_035505104.1 and WP_035505106.1

17. Copper export via ATPase, EC 3.6.3.4
   ATP [cytosol] + Cu2+ [cytosol] + H2O [cytosol] -> ADP [cytosol] + H+ [cytosol] + Phosphate [cytosol] + Cu2+ [extracellular space]
   Genes: WP_035505883.1 or WP_074733831.1 or WP_074734352.1

18. Cytidine transport in via proton symport
   Cytidine [extracellular space] + H+ [extracellular space] -> Cytidine [cytosol] + H+ [cytosol]
   Genes: WP_035509945.1 or WP_074734918.1

19. D-alanine transport via proton symport
   D-Alanine [extracellular space] + H+ [extracellular space] <-> D-Alanine [cytosol] + H+ [cytosol]
   Genes: WP_035506306.1 or WP_035506840.1 or WP_083391481.1

20. Dipeptide transport via ABC system  cgly
   ATP [cytosol] + H2O [cytosol] + Cys-Gly [extracellular space] -> ADP [cytosol] + Cys-Gly [cytosol] + H+ [cytosol] + Phosphate [cytosol]
   Genes: WP_074733801.1 and WP_074733803.1 and WP_074734112.1 and WP_074734114.1

21. D-serine transport via proton symport
   H+ [extracellular space] + D-Serine [extracellular space] <-> H+ [cytosol] + D-Serine [cytosol]
   Genes: WP_035506306.1

22. Ethanolamine transport inout via proton symport
   Ethanolamine [extracellular space] + H+ [extracellular space] -> Ethanolamine [cytosol] + H+ [cytosol]
   Genes: WP_035508488.1

23. Iron (II) transport via ABC system
   ATP [cytosol] + H2O [cytosol] + Fe2+ [extracellular space] -> ADP [cytosol] + Fe2+ [cytosol] + H+ [cytosol] + Phosphate [cytosol]
   Genes: WP_035507320.1 or WP_035509348.1

24. Ferric iron uptake, plasma membrane
   Fe3+ [extracellular space] -> Fe3+ [cytosol]

25. D-fructose transport via PEP:Pyr PTS
   Phosphoenolpyruvate [cytosol] + D-Fructose [extracellular space] -> D-Fructose 1-phosphate [cytosol] + Pyruvate [cytosol]
   Genes: WP_074732945.1 or (WP_035506024.1 and WP_074732945.1 and WP_074732946.1)

26. Fumarate reversible transport via symport
   Fumarate [extracellular space] + H+ [extracellular space] <-> Fumarate [cytosol] + H+ [cytosol]

27. D galactose transport in via proton symport
   D-Galactose [extracellular space] + H+ [extracellular space] -> D-Galactose [cytosol] + H+ [cytosol]
   Genes: WP_074736117.1

28. Galactitol transport via PEP:Pyr PTS
   Phosphoenolpyruvate [cytosol] + Galactitol [extracellular space] -> Galactitol 1-phosphate [cytosol] + Pyruvate [cytosol]
   Genes: WP_035508212.1 and WP_035508216.1 and WP_074734727.1

29. D-galacturonate transport via proton symport, reversible
   D-Galacturonate [extracellular space] + H+ [extracellular space] <-> D-Galacturonate [cytosol] + H+ [cytosol]
   Genes: WP_074733361.1

30. D gluconate transport via proton symport
   H+ [extracellular space] + D Gluconate [extracellular space] -> H+ [cytosol] + D Gluconate [cytosol]
   Genes: WP_035507140.1

31. D-gluconate transport via proton symport, reversible
   D-Gluconate [extracellular space] + H+ [extracellular space] <-> D-Gluconate [cytosol] + H+ [cytosol]
   Genes: WP_035506241.1

32. D-glucose transport via PEP:Pyr PTS
   Phosphoenolpyruvate [cytosol] + D-Glucose [extracellular space] -> D-Glucose 6-phosphate [cytosol] + Pyruvate [cytosol]
   Genes: WP_035506024.1 and WP_035508664.1 and WP_074732946.1

33. D-glucuronate transport via proton symport, reversible
   D-Glucuronate [extracellular space] + H+ [extracellular space] <-> D-Glucuronate [cytosol] + H+ [cytosol]
   Genes: WP_035518863.1 or WP_074733361.1

34. L-glutamine transport via ABC system, EC 3.6.3.21
   ATP [cytosol] + H2O [cytosol] + L-Glutamine [extracellular space] -> ADP [cytosol] + L-Glutamine [cytosol] + H+ [cytosol] + Phosphate [cytosol]
   Genes: (WP_035506205.1 and WP_074732994.1 and WP_074732995.1) or (WP_035508387.1 and WP_074734885.1 and WP_074734887.1)

35. L-glutamate transport via ABC system, EC 3.6.3.21
   ATP [cytosol] + H2O [cytosol] + L-Glutamate [extracellular space] -> ADP [cytosol] + L-Glutamate [cytosol] + H+ [cytosol] + Phosphate [cytosol]
   Genes: WP_035506205.1 and WP_035509816.1

36. L glutamate transport via proton symport  reversible
   L-Glutamate [extracellular space] + H+ [extracellular space] <-> L-Glutamate [cytosol] + H+ [cytosol]
   Genes: WP_074736081.1

37. Na+/glutamate symport
   L-Glutamate [extracellular space] + Sodium [extracellular space] -> L-Glutamate [cytosol] + Sodium [cytosol]
   Genes: WP_074734773.1 or WP_074736081.1

38. Glycine betaine transport via ABC system
   ATP [cytosol] + H2O [cytosol] + Glycine betaine [extracellular space] -> ADP [cytosol] + Glycine betaine [cytosol] + H+ [cytosol] + Phosphate [cytosol]
   Genes: (WP_035505104.1 and WP_035505106.1) or (WP_035510074.1 and WP_035510075.1 and WP_035510077.1)

39. Glycine betaine transport via proton symport, reversible
   Glycine betaine [extracellular space] + H+ [extracellular space] <-> Glycine betaine [cytosol] + H+ [cytosol]
   Genes: WP_035508935.1 or WP_074733784.1 or WP_074734719.1

40. Glycerol transport via uniport (facilitated diffusion)
   Glycerol [extracellular space] -> Glycerol [cytosol]
   Genes: WP_035506304.1

41. Hexadecanoate transport via proton symport
   H+ [periplasm] + Hexadecanoate (n-C16:0) [periplasm] -> H+ [cytosol] + Hexadecanoate (n-C16:0) [cytosol]
   Genes: WP_035506680.1

42. Hexanesulfonate transport via ABC system
   ATP [cytosol] + H2O [cytosol] + Hexanesulfonate [extracellular space] -> ADP [cytosol] + H+ [cytosol] + Phosphate [cytosol] + Hexanesulfonate [cytosol]

43. Mercury transport
   Hg2+ [extracellular space] <-> Hg2+ [cytosol]
   Genes: WP_074733833.1

44. L isoleucine reversible transport via proton symport
   H+ [extracellular space] + L-Isoleucine [extracellular space] <-> H+ [cytosol] + L-Isoleucine [cytosol]
   Genes: WP_051744182.1 or WP_074733219.1

45. Inositol transport in via proton symport
   H+ [extracellular space] + Myo-Inositol [extracellular space] <-> H+ [cytosol] + Myo-Inositol [cytosol]
   Genes: WP_074735797.1

46. Potassium transport via uniport (facilitated diffusion)
   Potassium [extracellular space] -> Potassium [cytosol]
   Genes: WP_074736168.1

47. L leucine reversible transport via proton symport
   H+ [extracellular space] + L-Leucine [extracellular space] <-> H+ [cytosol] + L-Leucine [cytosol]
   Genes: WP_051744182.1 or WP_074733219.1

48. Malate HNa lactate antiporter
   L-Lactate [cytosol] + Sodium [cytosol] + 2 H+ [extracellular space] + L-Malate [extracellular space] -> 2 H+ [cytosol] + L-Malate [cytosol] + L-Lactate [extracellular space] + Sodium [extracellular space]
   Genes: WP_074736176.1

49. Namalate symporter
   L-Malate [extracellular space] + Sodium [extracellular space] -> L-Malate [cytosol] + Sodium [cytosol]
   Genes: WP_035510468.1

50. Maltose transport via ABC system, EC 3.6.3.19
   ATP [cytosol] + H2O [cytosol] + Maltose [extracellular space] -> ADP [cytosol] + H+ [cytosol] + Maltose [cytosol] + Phosphate [cytosol]
   Genes: (WP_035506616.1 and WP_051744036.1 and WP_074734625.1) or (WP_074732985.1 and WP_081867009.1 and WP_083391473.1)

51. MALTHPabc
   ATP [cytosol] + H2O [cytosol] + Maltoheptaose [extracellular space] -> ADP [cytosol] + H+ [cytosol] + Maltoheptaose [cytosol] + Phosphate [cytosol]

52. MAN1P transport inout via proton symport
   H+ [extracellular space] + D-Mannose 1-phosphate [extracellular space] <-> H+ [cytosol] + D-Mannose 1-phosphate [cytosol]

53. L-methionine transport via ABC system
   ATP [cytosol] + H2O [cytosol] + L-Methionine [extracellular space] -> ADP [cytosol] + H+ [cytosol] + L-Methionine [cytosol] + Phosphate [cytosol]
   Genes: (WP_035505858.1 and WP_035505860.1 and WP_035505862.1) or (WP_035507033.1 and WP_074733292.1 and WP_074733293.1)

54. L methionine S oxide transport via ABC system
   ATP [cytosol] + H2O [cytosol] + L Methionine S oxide [extracellular space] -> ADP [cytosol] + H+ [cytosol] + Phosphate [cytosol] + L Methionine S oxide [cytosol]
   Genes: WP_035505858.1 and WP_035505860.1 and WP_035505862.1

55. Magnesium transport in/out via permease (no H+)
   Magnesium [extracellular space] -> Magnesium [cytosol]
   Genes: WP_074733630.1 or WP_074733781.1

56. Manganese transport via ABC system, EC 3.6.3.35
   ATP [cytosol] + H2O [cytosol] + Mn2+ [extracellular space] -> ADP [cytosol] + H+ [cytosol] + Mn2+ [cytosol] + Phosphate [cytosol]
   Genes: WP_083391523.1 or (WP_035508559.1 and WP_035508560.1)

57. Mannitol transport via PEP:Pyr PTS
   Phosphoenolpyruvate [cytosol] + D-Mannitol [extracellular space] -> D-Mannitol 1-phosphate [cytosol] + Pyruvate [cytosol]

58. Sodium proton antiporter (H:NA is 2)
   Sodium [cytosol] + 2 H+ [extracellular space] -> 2 H+ [cytosol] + Sodium [extracellular space]
   Genes: WP_035508575.1

59. Ammonia ireversible transport (periplasm)
   H+ [periplasm] + Ammonium [periplasm] -> H+ [cytosol] + Ammonium [cytosol]
   Genes: WP_074736086.1

60. Nitrite transport out via proton antiport
   Nitrite [cytosol] + H+ [extracellular space] -> H+ [cytosol] + Nitrite [extracellular space]
   Genes: WP_074735829.1

61. Nitrate transport in via nitrite antiport
   Nitrite [cytosol] + Nitrate [extracellular space] -> Nitrate [cytosol] + Nitrite [extracellular space]
   Genes: WP_074735829.1

62. O-antigen unit (O5) translocase
   H+ [periplasm] + Undecaprenyl diphosphate galactose-rhamnose-mannose-abequose-acetyl [cytosol] -> H+ [cytosol] + Undecaprenyl diphosphate galactose-rhamnose-mannose-abequose-acetyl [periplasm]

63. O-antigen unit (O5) translocase
   Undecaprenyl diphosphate galactose-rhamnose-mannose-abequose-acetyl [periplasm] -> Undecaprenyl diphosphate galactose-rhamnose-mannose-abequose-acetyl [extracellular space]

64. Octadecanoate transport via proton symport
   H+ [periplasm] + Octadecanoate (n-C18:0) [periplasm] -> H+ [cytosol] + Octadecanoate (n-C18:0) [cytosol]

65. Pdima translocase
   Phthiocerol dimycocerosate A (Mtb) [cytosol] -> Phthiocerol dimycocerosate A (Mtb) [extracellular space]

66. Phosphate transport via ABC system, EC 3.6.3.27
   ATP [cytosol] + H2O [cytosol] + Phosphate [extracellular space] -> ADP [cytosol] + H+ [cytosol] + 2 Phosphate [cytosol]
   Genes: WP_035509097.1 or (WP_035509122.1 and WP_035509127.1 and WP_074733474.1 and WP_074733476.1)

67. Phosphate transport in/out via three Na+ symporter
   3 Sodium [extracellular space] + Phosphate [extracellular space] -> 3 Sodium [cytosol] + Phosphate [cytosol]
   Genes: WP_074733468.1

68. L-proline transport via ABC system
   ATP [cytosol] + H2O [cytosol] + L-Proline [extracellular space] -> ADP [cytosol] + H+ [cytosol] + Phosphate [cytosol] + L-Proline [cytosol]
   Genes: WP_035505104.1 and WP_035505106.1

69. Raffinose transport in via proton symport
   H+ [extracellular space] + Raffinose [extracellular space] -> H+ [cytosol] + Raffinose [cytosol]

70. Riboflavin transport in via proton symport
   H+ [extracellular space] + Riboflavin [extracellular space] -> H+ [cytosol] + Riboflavin [cytosol]
   Genes: WP_035511384.1

71. Sulfate transport in via proton symport
   H+ [extracellular space] + Sulfate [extracellular space] -> H+ [cytosol] + Sulfate [cytosol]
   Genes: WP_035510000.1 or WP_074734907.1

72. Sulfur diffusion
   Sulfur [extracellular space] <-> Sulfur [cytosol]
   Genes: none (spontaneous)

73. Sucrose transport via PEP:Pyr PTS
   Phosphoenolpyruvate [cytosol] + Sucrose [extracellular space] -> Pyruvate [cytosol] + Sucrose 6-phosphate [cytosol]
   Genes: WP_035506024.1 and WP_035507147.1 and WP_074732946.1

74. Thymidine transport in via proton symport
   H+ [extracellular space] + Thymidine [extracellular space] -> H+ [cytosol] + Thymidine [cytosol]
   Genes: WP_035509945.1 or WP_074734918.1

75. L tryptophan reversible transport via proton symport
   H+ [extracellular space] + L-Tryptophan [extracellular space] <-> H+ [cytosol] + L-Tryptophan [cytosol]
   Genes: WP_074735190.1

76. Uracil transport in via proton symport
   H+ [extracellular space] + Uracil [extracellular space] -> H+ [cytosol] + Uracil [cytosol]
   Genes: WP_035505484.1

77. L valine reversible transport via proton symport
   H+ [extracellular space] + L-Valine [extracellular space] <-> H+ [cytosol] + L-Valine [cytosol]
   Genes: WP_051744182.1 or WP_074733219.1

78. Xanthine transport in via proton symport
   H+ [extracellular space] + Xanthine [extracellular space] -> H+ [cytosol] + Xanthine [cytosol]
   Genes: WP_035507394.1 or WP_074733065.1

79. D-xylose transport in via proton symport
   H+ [extracellular space] + D-Xylose [extracellular space] -> H+ [cytosol] + D-Xylose [cytosol]
   Genes: WP_035511071.1 or WP_051744021.1 or WP_074736117.1

80. Zinc transport via ABC system, EC 3.6.3.5
   ATP [cytosol] + H2O [cytosol] + Zinc [extracellular space] -> ADP [cytosol] + H+ [cytosol] + Phosphate [cytosol] + Zinc [cytosol]
   Genes: WP_083391523.1 or (WP_035508559.1 and WP_035508560.1)

81. Formate transport in via proton symport
   Formate [extracellular space] + H+ [extracellular space] -> Formate [cytosol] + H+ [cytosol]
   Genes: WP_035511084.1 or WP_071414301.1

82. Formate transport via diffusion
   Formate [cytosol] -> Formate [extracellular space]
   Genes: WP_035511084.1

83. D-ribose transport via ABC system, EC 3.6.3.17
   ATP [cytosol] + H2O [cytosol] + D-Ribose [extracellular space] -> ADP [cytosol] + H+ [cytosol] + Phosphate [cytosol] + D-Ribose [cytosol]
   Genes: WP_035510498.1 and WP_051744199.1 and WP_074735543.1 and WP_074735551.1

84. D ribose transport out via ABC system
   ATP [cytosol] + H2O [cytosol] + D-Ribose [cytosol] -> ADP [cytosol] + H+ [cytosol] + Phosphate [cytosol] + D-Ribose [extracellular space]
   Genes: WP_035510498.1 and WP_051744199.1 and WP_074735543.1 and WP_074735551.1

Genes: WP_035509945.1, WP_074734918.1, WP_035510554.1, WP_074735479.1, WP_083391553.1, WP_074736117.1, WP_081867086.1, WP_035505104.1, WP_035505106.1, WP_074735366.1, WP_074735369.1, WP_035511642.1, WP_035511644.1, WP_074736223.1, WP_035505883.1, WP_074733831.1, WP_074734352.1, WP_035506306.1, WP_035506840.1, WP_083391481.1, WP_074733801.1, WP_074733803.1, WP_074734112.1, WP_074734114.1, WP_035508488.1, WP_035507320.1, WP_035509348.1, WP_035511084.1, WP_071414301.1, WP_074732945.1, WP_035506024.1, WP_074732946.1, WP_035508212.1, WP_035508216.1, WP_074734727.1, WP_074733361.1, WP_035507140.1, WP_035506241.1, WP_035508664.1, WP_035518863.1, WP_035506205.1, WP_074732994.1, WP_074732995.1, WP_035508387.1, WP_074734885.1, WP_074734887.1, WP_035509816.1, WP_074736081.1, WP_074734773.1, WP_035510074.1, WP_035510075.1, WP_035510077.1, WP_035508935.1, WP_074733784.1, WP_074734719.1, WP_035506304.1, WP_035506680.1, WP_074733833.1, WP_051744182.1, WP_074733219.1, WP_074735797.1, WP_074736168.1, WP_074736176.1, WP_035510468.1, WP_035506616.1, WP_051744036.1, WP_074734625.1, WP_074732985.1, WP_081867009.1, WP_083391473.1, WP_035505858.1, WP_035505860.1, WP_035505862.1, WP_035507033.1, WP_074733292.1, WP_074733293.1, WP_074733630.1, WP_074733781.1, WP_083391523.1, WP_035508559.1, WP_035508560.1, WP_035508575.1, WP_074736086.1, WP_074735829.1, WP_035509097.1, WP_035509122.1, WP_035509127.1, WP_074733474.1, WP_074733476.1, WP_074733468.1, WP_035510498.1, WP_051744199.1, WP_074735543.1, WP_074735551.1, WP_035511384.1, WP_035510000.1, WP_074734907.1, WP_035507147.1, WP_074735190.1, WP_035505484.1, WP_035507394.1, WP_074733065.1, WP_035511071.1, WP_051744021.1